# Protein homeostasis > proteolysis > metallopeptidase activities > aminopeptidase activities > M24-class methionyl aminopeptidase (MAP1)

Organism: Vaccinium macrocarpon
Source: MapMan bin assignment (PLAZA 5.0)

Genes assigned to this bin (5):
vmacro05329, vmacro08891, vmacro10532, vmacro13425, vmacro13424

Identifier: 19.4.5.6.1
Parent bin: Protein homeostasis > proteolysis > metallopeptidase activities > aminopeptidase activities
